# Solute transport > carrier-mediated transport > APC superfamily > NCS-2 family

Organism: Marchantia polymorpha
Source: MapMan bin assignment (PLAZA 5.0)

Solute transport > carrier-mediated transport > APC superfamily > NCS-2 family > solute transporter (NAT) (5):
- Mapoly0013s0065
- Mapoly0060s0091
- Mapoly0081s0065
- Mapoly0091s0002
- Mapoly0104s0035

Identifier: 24.2.3.3
Parent bin: Solute transport > carrier-mediated transport > APC superfamily
Child terms with annotated genes: Solute transport > carrier-mediated transport > APC superfamily > NCS-2 family > solute transporter (NAT) (5)
